Pathway: D-Amino acid metabolism - Leptospira interrogans serovar Copenhageni
KEGG pathway lic00470
Organism: Leptospira interrogans serovar Copenhageni (Prokaryotes > Bacteria > Spirochaetota > Leptospira)
The steps and any description are KEGG's general ones. This genome's genes are matched to them by orthology.
Class: Metabolism > Metabolism of other amino acids

Reactions
- L-Alanine <=> D-Alanine (R00401, EC 5.1.1.1). Catalysed by alanine racemase: alr (LIC_20241).
- D-Alanine => D-Alanyl-D-alanine. ATP + 2 D-Alanine <=> ADP + Orthophosphate + D-Alanyl-D-alanine (R01150, EC 6.3.2.4). Catalysed by D-alanine-D-alanine ligase: ddl (LIC_11304), ddlA (LIC_11855).
- D-Glutamine => D-Glutamate. D-Glutamine + H2O <=> D-Glutamate + Ammonia (R01579, EC 3.5.1.2). Catalysed by phosphoribosylformylglycinamidine synthase subunit PurQ / glutaminase: purL (LIC_10681).
- D-Glutamate => UDP-N-acetylmuramoyl-L-alanyl-D-glutamate. ATP + UDP-N-acetylmuramoyl-L-alanine + D-Glutamate <=> ADP + Orthophosphate + UDP-N-acetylmuramoyl-L-alanyl-D-glutamate (R02783, EC 6.3.2.9). Catalysed by UDP-N-acetylmuramoylalanine--D-glutamate ligase: murD (LIC_12788).
- L-Glutamate <=> D-Glutamate (R00260, EC 5.1.1.3). Catalysed by glutamate racemase: murI (LIC_11039).
- LL-2,6-Diaminoheptanedioate <=> meso-2,6-Diaminoheptanedioate (R02735, EC 5.1.1.7). Catalysed by diaminopimelate epimerase: dapF (LIC_10074).
- meso-2,6-Diaminoheptanedioate => L-Lysine. meso-2,6-Diaminoheptanedioate <=> L-Lysine + CO2 (R00451, EC 4.1.1.20). Catalysed by diaminopimelate decarboxylase: lysA (LIC_12618).

Compounds on the reference map, across all species
Pyruvate; L-Glutamate; 2-Oxoglutarate; Oxaloacetate; Glycine; L-Alanine; L-Lysine; L-Aspartate; L-Arginine; L-Glutamine; L-Serine; L-Methionine; L-Ornithine; L-Phenylalanine; Acetaldehyde; L-Cysteine; D-Alanine; Putrescine; L-Histidine; L-Proline; Phenylpyruvate; L-Threonine; D-Glutamate; D-Aspartate; 5-Aminopentanoate; 2,5-Dioxopentanoate; D-Ornithine; N-Acetyl-L-glutamate; LL-2,6-Diaminoheptanedioate; meso-2,6-Diaminoheptanedioate; UDP-N-acetylmuramoyl-L-alanyl-D-glutamate; D-Lysine; D-Serine; D-Proline; D-Arginine; D-Cysteine; D-Glutamine; D-Threonine; D-Methionine; D-Alanyl-D-alanine; 5-Amino-2-oxopentanoic acid; Hydroxyproline; 4-Methylthio-2-oxobutanoic acid; Bacitracin; Cadaverine; D-Lombricine; 5-Oxo-D-proline; D-Phenylalanine; N-Phospho-D-lombricine; 6-Amino-2-oxohexanoate; 2-Amino-4-oxopentanoic acid; cis-4-Hydroxy-D-proline; 1-Pyrroline-2-carboxylate; 5-Guanidino-2-oxopentanoate; 5-D-Glutamyl-D-glutamyl-peptide; (2R,4S)-2,4-Diaminopentanoate; O-D-Alanyl-poly(ribitol phosphate); 1-Pyrroline-4-hydroxy-2-carboxylate; D-Alanyl-alanyl-poly(glycerolphosphate); (2R,5S)-2,5-Diaminohexanoate; N-Acetyl-D-phenylalanine; 2-Amino-5-oxohexanoate; Linatine; 2-Oxo-4-hydroxy-5-aminovalerate; Pyrrole-2-carboxylate; D-Histidine; Staphylopine; (2S)-2-Amino-4-{[(1R)-1-carboxy-2-(1H-imidazol-4-yl)ethyl]amino}butanoate; N-Acetyl-D-glutamate

Related pathways
- Glycolysis / Gluconeogenesis; Citrate cycle (TCA cycle); Alanine, aspartate and glutamate metabolism; Glycine, serine and threonine metabolism; Cysteine and methionine metabolism; Lysine biosynthesis; Lysine degradation; Arginine and proline metabolism; Histidine metabolism; Phenylalanine metabolism; Peptidoglycan biosynthesis; Pyruvate metabolism
